L-serine biosynthesis I

Organism: Chromochloris zofingiensis
Source: CzofingiensisCyc enzyme list, placed on PMN pathways by enzyme name (computationally predicted pathway/genome database)

Identifier: SERSYN-PWY
Pathway class: L-serine Biosynthesis
Linked pathways: 3-phospho-D-glycerate -> glycolysis I (from glucose 6-phosphate); L-serine -> L-tryptophan biosynthesis -> glycine biosynthesis I -> L-cysteine biosynthesis I; 3-phospho-D-glycerate -> Glycolysis
Evidence in the reference record: experimental

Summary (from the reference record of this pathway):
Serine biosynthesis in plants proceeds by two pathways, the so called phosphorylated pathway and the glycolate pathway. In the phosphorylated pathway (depicted here), serine is derived from 3-phosphoglycerate, an intermediate of glycolysis. This pathway also operates in bacteria, yeast, and animals. In the glycolate pathway, which is part of photorespiration (photorespiration), serine is derived from glycolate via glycine. The glycolate pathway dominates in the photosynthetic tissues. Most of the serine produced in this pathway continues with the photorespiration pathway and is returned to Calvin cycle via hydroxypyruvate and glycerate. The phosphorylated pathway is thought to contribute to serine biosynthesis in the dark and in non-photosynthetic tissues. Genes of the phosphorylated pathway are upregulated by high salinity, flood and cold. It indicates that the phosphorylated pathway is also important in supplying serine under environmental stresses.

Reactions in order:
1. 3-phospho-D-glycerate + NAD+ <=> H+ + 3-phosphooxypyruvate + NADH (EC 1.1.1.95; PGLYCDEHYDROG-RXN)
   enzyme: D-3-phosphoglycerate dehydrogenase, encoded by Cz01g24020
2. L-glutamate + 3-phosphooxypyruvate <=> O-phospho-L-serine + 2-oxoglutarate (EC 2.6.1.52; PSERTRANSAM-RXN)
   enzyme: 3-phosphoserine aminotransferase, encoded by Cz12g19100
3. O-phospho-L-serine + H2O => L-serine + phosphate (EC 3.1.3.3; RXN0-5114; location: periplasm (sensu Gram-negative Bacteria), cytosol)
   no enzyme is linked to this step in the database

Genes (2): Cz01g24020, Cz12g19100
